A KEGG organism pathway
Organism: Polyangium aurulentum (Prokaryotes > Bacteria > Myxococcota > Polyangium)
Projected from a reference pathway through KEGG orthologs, so not all of it need apply to this organism.

## Genes
* E8A73_020415: formylglycine-generating enzyme family protein [K13444; EC 1.8.3.7]
* E8A73_025815: formylglycine-generating enzyme family protein [K13444; EC 1.8.3.7]
* E8A73_022135: LamG domain-containing protein [K01186; EC 3.2.1.18]

The pathway described above: Lysosome - Polyangium aurulentum
KEGG pathway pauu04142
Class: Cellular Processes > Transport and catabolism
